Vitamin B12 metabolism in Anaerostipes hadrus ERR1022422
Subsystem of AGORA2 Anaerostipes hadrus ERR1022422, a genome-scale metabolic model of Anaerostipes hadrus ERR1022422, version 2.01. It holds 7 reactions and 1 gene.

1. Cobinamide adenyltransferase (CBIAT), EC 2.5.1.17
   ATP + Cobinamide + H+ <=> Adenosyl cobinamide + triphosphate(5-)  (cytosol)
   Genes: ERR1022422.contigs.RAST.CDS.2508

2. Adenosyl cobinamide kinase (GTP) (ADOCBIK2), EC 2.7.1.156
   Adenosyl cobinamide + GTP => Adenosyl cobinamide phosphate + GDP + H+  (cytosol)

3. Adenosyl cobinamide phosphate guanyltransferase (ACBIPGT), EC 2.7.1.156
   Adenosyl cobinamide phosphate + GTP + H+ => Adenosine-GDP-cobinamide + Diphosphate  (cytosol)

4. Adenosylcobalamin 5-phosphate synthase (ADOCBLS), EC 3.1.3.73
   Adenosine-GDP-cobinamide + N1-(alpha-D-ribosyl)-5,6-dimethylbenzimidazole => Adenosylcobalamin + GMP + H+  (cytosol)

5. Oxygen Independent coproporphyrinogen-III oxidase (CPPPGO2), EC 1.3.99.22
   2 S-Adenosyl-L-methionine + Coproporphyrinogen III => 2 CO2 + 2 5-Deoxyadenosine + 2 L-methionine + Protoporphyrinogen IX  (cytosol)

6. cob(I)yrinic acid a,c-diamide adenosyltransferase (CYRDAAT), EC 2.5.1.17
   ATP + Cob(I)yrinate a,c diamide + H+ => Adenosyl cobyrinate diamide + triphosphate(5-)  (cytosol)
   Genes: ERR1022422.contigs.RAST.CDS.2508

7. alpha-ribazole 5-phosphate phosphatase (RZ5PP), EC 3.1.3.-
   N1-(5-Phospho-alpha-D-ribosyl)-5,6-dimethylbenzimidazole + H2O => phosphate + N1-(alpha-D-ribosyl)-5,6-dimethylbenzimidazole  (cytosol)